D-alanine biosynthesis in Mucilaginibacter ginsenosidivorax

Class: Amino-acid biosynthesis. Proteins placed by automatic annotation (unreviewed entries).

Sub-pathway: D-alanine from L-alanine
Step 1 of 1: alanine racemase (EC 5.1.1.1). Genes: FSB76_26650 (A0A5B8W6B8)
  L-alanine = D-alanine [RHEA:20249]
